# Cyanoamino acid metabolism - Rickettsia oklahomensis
KEGG pathway rof00460
Organism: Rickettsia oklahomensis (Prokaryotes > Bacteria > Alphaproteobacteria > Rickettsia)
Derived from the reference map by orthology, which does not show that the pathway is active here.
Only part of this genome's gene assignments is listed here.
Class: Metabolism > Metabolism of other amino acids

[Reactions]
Dhurrin => (S)-4-Hydroxymandelonitrile. Dhurrin + H2O <=> (S)-4-Hydroxymandelonitrile + beta-D-Glucose (R10035, EC 3.2.1.21). Catalysed by beta-glucosidase: nagZ (AAGW17_00590).
Glycine <=> L-Serine. 5,10-Methylenetetrahydrofolate + Glycine + H2O <=> Tetrahydrofolate + L-Serine (R00945, EC 2.1.2.1). Catalysed by glycine hydroxymethyltransferase: glyA (AAGW17_00705).
Prunasin => Mandelonitrile. Prunasin + H2O <=> Mandelonitrile + D-Glucose (R02558, EC 3.2.1.21). Catalysed by beta-glucosidase: nagZ.
Amygdalin => Prunasin. Prunasin + D-Glucose <=> Amygdalin + H2O (R02985, EC 3.2.1.21). Catalysed by beta-glucosidase: nagZ.
Lotaustralin => (2R)-2-Hydroxy-2-methylbutanenitrile. Lotaustralin + H2O <=> (2R)-2-Hydroxy-2-methylbutanenitrile + beta-D-Glucose (R10039, EC 3.2.1.21). Catalysed by beta-glucosidase: nagZ.
Linamarin => Acetone cyanohydrin. Linamarin + H2O <=> Acetone cyanohydrin + beta-D-Glucose (R10040, EC 3.2.1.21). Catalysed by beta-glucosidase: nagZ.
